One subsystem of KBase model GCF_001310255.1, a genome-scale metabolic model of Brevundimonas sp. DS20: 46 reactions and 30 genes.
The model file names no subsystems; reactions are grouped by the subsystem or pathway that their identifiers have in BiGG, VMH, KEGG or MetaCyc, so a group may be only a fragment of its pathway.

reaction | equation | compartment | EC | gene rule | PMID
guanosine-3',5'-bis(diphosphate) 3'-diphosphohydrolase | H2O + Guanosine 3',5'-bis(diphosphate) => PPi + GDP | cytosol | 3.1.7.2 | JL11_RS11170 | -
ATP:AMP phosphotransferase | ATP + AMP + H+ <=> 2 ADP | cytosol | 2.7.4.3 | JL11_RS09570 | -
AMP phosphoribohydrolase | H2O + AMP <=> ribose-5-phosphate + Adenine | cytosol | 3.2.2.4 | JL11_RS02405 | -
Adenosine ribohydrolase | H2O + Adenosine <=> D-Ribose + Adenine | cytosol | 3.2.2.1, 3.2.2.7, 3.2.2.8 | JL11_RS05025 | -
Xanthosine ribohydrolase | H2O + Xanthosine <=> D-Ribose + XAN | cytosol | 3.2.2.1, 3.2.2.8 | JL11_RS05025 | -
Inosine ribohydrolase | H2O + Inosine <=> D-Ribose + HYXN | cytosol | 3.2.2.1, 3.2.2.2, 3.2.2.8 | JL11_RS05025 | -
Guanosine ribohydrolase | H2O + Guanosine <=> D-Ribose + Guanine | cytosol | 3.2.2.1, 3.2.2.8 | JL11_RS05025 | -
GMP:diphosphate 5-phospho-alpha-D-ribosyltransferase | PRPP + Guanine => PPi + H+ + GMP | cytosol | 2.4.2.22, 2.4.2.7, 2.4.2.8 | JL11_RS01690 | -
Guanosine 5'-monophosphate phosphohydrolase | H2O + GMP => Phosphate + Guanosine | cytosol | 3.1.3.5 | JL11_RS01795 | -
ATP:GMP phosphotransferase | ATP + H+ + GMP <=> ADP + GDP | cytosol | 2.7.4.8 | JL11_RS11740 | -
IMP:diphosphate phospho-D-ribosyltransferase | PRPP + HYXN => PPi + H+ + IMP | cytosol | 2.4.2.8 | JL11_RS01690 | -
IMP:L-aspartate ligase (GDP-forming) | GTP + L-Aspartate + IMP => Phosphate + GDP + 2 H+ + Adenylosuccinate | cytosol | 6.3.4.4 | JL11_RS06315 | -
N6-(1,2-dicarboxyethyl)AMP AMP-lyase (fumarate-forming) | Adenylosuccinate <=> AMP + Fumarate | cytosol | 4.3.2.2 | JL11_RS15205 | -
1-(5'-Phosphoribosyl)-5-amino-4-(N-succinocarboxamide)-imidazole AMP-lyase | SAICAR <=> H+ + Fumarate + AICAR | cytosol | 4.3.2.2 | JL11_RS15205 | -
10-Formyltetrahydrofolate:5'-phosphoribosyl-5-amino-4-imidazolecarboxamide formyltransferase | 10-Formyltetrahydrofolate + AICAR <=> Tetrahydrofolate + FAICAR | cytosol | 2.1.2.3 | JL11_RS03640 | -
10-Formyltetrahydrofolate:5'-phosphoribosylglycinamide formyltransferase | 10-Formyltetrahydrofolate + GAR <=> H+ + Tetrahydrofolate + N-Formyl-GAR | cytosol | 2.1.2.2 | JL11_RS13670 | -
5'-Phosphoribosylformylglycinamide:L-glutamine amido-ligase (ADP-forming) | H2O + ATP + L-Glutamine + N-Formyl-GAR => ADP + Phosphate + L-Glutamate + H+ + 5'-Phosphoribosylformylglycinamidine | cytosol | 6.3.5.3 | JL11_RS15305 and JL11_RS15275 and JL11_RS15255 | -
2-(Formamido)-N1-(5-phosphoribosyl)acetamidine cyclo-ligase (ADP-forming) | ATP + 5'-Phosphoribosylformylglycinamidine <=> ADP + Phosphate + H+ + AIR | cytosol | 6.3.3.1 | JL11_RS13665 | -
IMP 1,2-hydrolase (decyclizing) | H2O + IMP <=> FAICAR | cytosol | 2.1.2.3, 3.5.4.10 | JL11_RS03640 | -
Inosine 5'-monophosphate phosphohydrolase | H2O + IMP => Phosphate + Inosine | cytosol | 3.1.3.5, 3.1.3.99 | JL11_RS01795 | -
IMP:NAD+ oxidoreductase | H2O + NAD + IMP <=> NADH + H+ + XMP | cytosol | 1.1.1.205 | JL11_RS06875 and JL11_RS08210 | -
Xanthosine-5'-phosphate:L-glutamine amido-ligase (AMP-forming) | H2O + ATP + L-Glutamine + XMP => PPi + AMP + L-Glutamate + 3 H+ + GMP | cytosol | 6.3.5.2 | JL11_RS08230 | -
Xanthosine 5'-phosphate phosphohydrolase | H2O + XMP => Phosphate + Xanthosine | cytosol | 3.1.3.5 | JL11_RS01795 | -
XMP:pyrophosphate phosphoribosyltransferase | PRPP + XAN => PPi + H+ + XMP | cytosol | 2.4.2.22, 2.4.2.8 | JL11_RS01690 | -
1-(5-Phospho-D-ribosyl)-5-amino-4-imidazolecarboxylate carboxy-lyase | H+ + 5'-Phosphoribosyl-4-carboxy-5-aminoimidazole => CO2 + AIR | cytosol | 4.1.1.21 | (JL11_RS09220 and JL11_RS09215) or JL11_RS09220 or JL11_RS09215 | -
2'-Deoxyguanosine 5'-monophosphate phosphohydrolase | H2O + dGMP => Phosphate + Deoxyguanosine | cytosol | 3.1.3.5 | JL11_RS01795 | -
rxn04457 | 5-Hydroxy-2-oxo-4-ureido-2,5-dihydro-1H-imidazole-5-carboxylate => CO2 + (R)-Allantoin | cytosol | - | - | -
5-phosphoribosylamine:diphosphate phospho-alpha-D-ribosyltransferase (glutamate-amidating) | H2O + L-Glutamine + PRPP => PPi + L-Glutamate + H+ + 5-Phosphoribosylamine | cytosol | 2.4.2.14 | JL11_RS12980 | -
5-Phospho-D-ribosylamine:glycine ligase (ADP-forming) | ATP + Glycine + 5-Phosphoribosylamine => ADP + Phosphate + H+ + GAR | cytosol | 6.3.4.13 | JL11_RS14380 | -
ATP:GDP phosphotransferase | ATP + GDP <=> ADP + GTP | cytosol | 2.7.4.6 | JL11_RS13685 | -
Adenosine 5'-monophosphate phosphohydrolase | H2O + AMP => Phosphate + Adenosine | cytosol | 3.1.3.5 | JL11_RS01795 | -
Adenosine aminohydrolase | H2O + H+ + Adenosine => NH3 + Inosine | cytosol | 3.5.4.4 | JL11_RS14425 | -
ATP:(d)GMP phosphotransferase | ATP + H+ + dGMP <=> ADP + dGDP | cytosol | 2.7.4.12, 2.7.4.8 | JL11_RS11740 | -
ATP:dGDP phosphotransferase | ATP + dGDP <=> ADP + dGTP | cytosol | 2.7.4.6 | JL11_RS13685 | -
1-(5-Phosphoribosyl)-5-amino-4-carboxyimidazole:L-aspartate ligase (ADP-forming) | ATP + L-Aspartate + 5'-Phosphoribosyl-4-carboxy-5-aminoimidazole => ADP + Phosphate + H+ + SAICAR | cytosol | 6.3.2.6 | JL11_RS15240 | -
ATP:IDP phosphotransferase | ATP + IDP <=> ADP + ITP | cytosol | 2.7.4.6 | JL11_RS13685 | -
ADPribose ribophosphohydrolase | H2O + ADPribose => AMP + 2 H+ + ribose-5-phosphate | cytosol | 3.6.1.-, 3.6.1.13, 3.6.1.21 | JL11_RS09010 | -
2'-Deoxyadenosine 5'-diphosphate:oxidized-thioredoxin 2'-oxidoreductase | ADP + trdrd => H2O + dADP + trdox | cytosol | 1.17.4.1 | JL11_RS04070 or JL11_RS02625 | -
ATP:dAMP phosphotransferase | ATP + H+ + dAMP <=> ADP + dADP | cytosol | 2.7.4.11, 2.7.4.3 | JL11_RS09570 | -
ATP:dADP phosphotransferase | ATP + dADP <=> ADP + dATP | cytosol | 2.7.4.6 | JL11_RS13685 | -
ATP:sulfate adenylyltransferase | ATP + Sulfate <=> PPi + APS | cytosol | 2.7.7.4 | JL11_RS15640 or JL11_RS15635 | -
ATP:adenylylsulfate 3'-phosphotransferase | ATP + APS <=> ADP + 3-phosphoadenylylsulfate + H+ | cytosol | 2.7.1.25 | JL11_RS15635 | -
ATP:GTP 3'-diphosphotransferase | ATP + GTP <=> AMP + 2 H+ + Guanosine 5'-triphosphate,3'-diphosphate | cytosol | 2.7.6.5 | JL11_RS11170 | -
2'-Deoxyadenosine 5'-monophosphate phosphohydrolase | H2O + dAMP => Phosphate + Deoxyadenosine | cytosol | 3.1.3.5 | JL11_RS01795 | -
Deoxyadenosine aminohydrolase | H2O + H+ + Deoxyadenosine => NH3 + Deoxyinosine | cytosol | 3.5.4.4 | JL11_RS14425 | -
2'-Deoxyguanosine 5'-diphosphate:oxidized-thioredoxin 2'-oxidoreductase | GDP + trdrd => H2O + dGDP + trdox | cytosol | 1.17.4.1 | JL11_RS04070 or JL11_RS02625 | -

Genes: JL11_RS01690, JL11_RS15205, JL11_RS15635, JL11_RS11170, JL11_RS09570, JL11_RS01795, JL11_RS02405, JL11_RS09220, JL11_RS09215, JL11_RS08230, JL11_RS05025, JL11_RS12980, JL11_RS13685, JL11_RS06315, JL11_RS11740, JL11_RS15240, JL11_RS03640, JL11_RS09010, JL11_RS14380, JL11_RS04070, JL11_RS02625, JL11_RS15640, JL11_RS13665, JL11_RS06875, JL11_RS08210, JL11_RS15305, JL11_RS15275, JL11_RS15255, JL11_RS13670, JL11_RS14425

Subsystem: Purine metabolism